Organism: Danio rerio

Receptors in cell-cell communication lists:
1. selp: listed by ConnectomeDB2025; inferred from the human pair; PMID 11402070, 29777742

Ligand: cd44b